Organism: Homo sapiens
Evidence: text mining, prediction, high-throughput screens or automatic expansion of pathway diagrams; not curated as such by hand

Text-mined or predicted regulation:
1. RUNX1 (Runt-related transcription factor 1) regulates transcription of [this gene product] [PAZAR, DoRothEA confidence D; PMID 20019798]
2. Transcription factors without a cited paper, each regulates transcription of [this gene product]: CBX2 [ReMap, DoRothEA confidence D]; CEBPA, CTCF, E2F4, EGR1, ESR1, FOXA1, GATA3, HNF4A, STAT1, ZNF263 [PAZAR, DoRothEA confidence D]

Intercellular roles and location: intracellular

Target: TDRD12
Identifier: Q587J7
Protein name: Putative ATP-dependent RNA helicase TDRD12